# Cell cycle organisation > cell cycle control > regulation > transcription factor (DEL)

Organism: Eucalyptus grandis
Source: MapMan bin assignment (PLAZA 5.0)

Genes assigned to this bin (2):
- LOC104419312 (E2F transcription factor-like E2FF)
- LOC104426302 (E2F transcription factor-like E2FE)

Identifier: 13.1.2.3
Parent bin: Cell cycle organisation > cell cycle control > regulation
